Prephenate biosynthesis in Luteibacter rhizovicinus

Class: Metabolic intermediate biosynthesis. Proteins placed by automatic annotation (unreviewed entries).

Sub-pathway: prephenate from chorismate
Step 1 of 1: chorismate mutase (EC 5.4.99.5); prephenate dehydratase (EC 4.2.1.51). Genes: EC912_101269 (A0A4R3YXK0)
  chorismate = prephenate [RHEA:13897]
  prephenate + H(+) = 3-phenylpyruvate + CO2 + H2O [RHEA:21648]
